# RNA biosynthesis > RNA polymerase II-dependent transcription > transcription initiation > SNAP snRNA transcription factor complex > component SNAPC3/SRD2

Organism: Solanum lycopersicum
Source: MapMan bin assignment (PLAZA 5.0)

Genes assigned to this bin (1):
- Solyc10g009000.4

Identifier: 15.3.3.7.2
Parent bin: RNA biosynthesis > RNA polymerase II-dependent transcription > transcription initiation > SNAP snRNA transcription factor complex
